A KEGG organism pathway
Organism: Thalassolituus hydrocarboniclasticus (Prokaryotes > Bacteria > other Gammaproteobacteria > Thalassolituus)
Genes are placed on KEGG's reference pathway by orthology. The organism may not use every step.

## Interactions and regulation (reference wiring, genes placed by orthology)
Key: -> activation, -| inhibition, => induced expression, =| repressed expression, --- binding, -+- dissociation, ..> indirect effect, -/- lost interaction, ... state change.
crp => HUF19_17780 [zur]

## Genes
hfq (HUF19_03165): RNA chaperone Hfq [K03666]
HUF19_13655: TetR/AcrR family transcriptional regulator [K10913]
HUF19_14295: anthranilate synthase component I [K01657; EC 4.1.3.27]
HUF19_14290: aminodeoxychorismate/anthranilate synthase component II [K01658; EC 4.1.3.27]
HUF19_08360: 3-deoxy-7-phosphoheptulonate synthase [K01626; EC 2.5.1.54]
HUF19_13380: 3-deoxy-7-phosphoheptulonate synthase [K01626; EC 2.5.1.54]
HUF19_14715: response regulator [K07667]
HUF19_08325: AMP-binding protein [K01897; EC 6.2.1.3]
HUF19_10140: AMP-binding protein [K01897; EC 6.2.1.3]
crp (HUF19_14270): cAMP-activated global transcriptional regulator CRP [K10914]
HUF19_17780: transcriptional repressor [K09823]
ribA (HUF19_01895): GTP cyclohydrolase II [K01497; EC 3.5.4.25]
ribD (HUF19_02930): bifunctional diaminohydroxyphosphoribosylaminopyrimidine deaminase/5-amino-6-(5-phosphoribosylamino)uracil reductase RibD [K11752; EC 3.5.4.26, 1.1.1.193]
HUF19_07405: ABC transporter substrate-binding protein [K02035]
HUF19_07410: ABC transporter permease [K02033]
HUF19_07415: ABC transporter permease [K02034]
HUF19_07420: ABC transporter ATP-binding protein [K02031, K02032]
yidC (HUF19_18240): membrane protein insertase YidC [K03217]
secE (HUF19_16115): preprotein translocase subunit SecE [K03073]
secG (HUF19_13585): preprotein translocase subunit SecG [K03075]
secY (HUF19_15940): preprotein translocase subunit SecY [K03076]
yajC (HUF19_06980): preprotein translocase subunit YajC [K03210]
secA (HUF19_04780): preprotein translocase subunit SecA [K03070; EC 7.4.2.8]
ftsY (HUF19_17430): signal recognition particle-docking protein FtsY [K03110]
secB (HUF19_03415): protein-export chaperone SecB [K03071]
ffh (HUF19_05615): signal recognition particle protein [K03106; EC 3.6.5.4]

## Compounds on the reference map, across all species
Oxygen; Orthophosphate; Sulfate; Succinate semialdehyde; 4-Aminobutanoate; L-Noradrenaline; L-Adrenaline; L-Fucose; N-Butyryl-L-homoserine lactone; N-(3-Oxooctanoyl)homoserine lactone; N-Heptanoylhomoserine lactone; N-(3-Hydroxy-7-cis-tetradecenoyl)homoserine lactone; 2-Heptyl-3-hydroxy-quinolone; AI-2; 3',5'-Cyclic diGMP; CAI-1; N-Acyl-L-homoserine lactone; cis-11-Methyl-2-dodecenoic acid; 2-Heptyl-4(1H)-quinolone; N-(4-Coumaroyl)-L-homoserine lactone; (4S)-4-Hydroxy-5-phosphooxypentane-2,3-dione; N-(3-Hydroxybutanoyl)-L-homoserine lactone; N-Hexanoyl-L-homoserine lactone; N-(3-Oxohexanoyl)-L-homoserine lactone; N-Octanoyl-L-homoserine lactone; N-3-Hydroxyoctanoyl-L-homoserine lactone; N-3-Oxo-dodecanoyl-L-homoserine lactone; cis-2-Dodecenoic acid; AIP-1; CSP; CSP; Blp; SHP2; SHP3; cCF10; iCF10; cAD1; iAD1; ComX pheromone; PhrA pentapeptide; PhrC pentapeptide; PhrE pentapeptide; PhrF pentapeptide; PhrG pentapeptide; PhrH pentapeptide; PhrK pentapeptide; NprX peptide; PapR peptide; AIP-2; AIP-3; AIP-4; AgrD peptide; AgrD1 peptide; GBAP; R-THMF

This pathway is Quorum sensing - Thalassolituus hydrocarboniclasticus.
KEGG pathway twan02024
Class: Cellular Processes > Cellular community - prokaryotes

Quorum sensing (QS) is a regulatory system that allows bacteria to share information about cell density and adjust gene expression accordingly. All QS bacteria produce and release chemical signal molecules called autoinducers (AIs) that increase in concentration as a function of cell density. The most commonly studied AIs belong to one of the following three categories: acylated homoserine lactones, also referred to as AI-1, used by Gram-negative bacteria; peptide signals, used by Gram-positive bacteria; and AI-2, used by both Gram-negative and Gram-positive bacteria. QS can be divided into at least 4 steps: production of AIs by the bacterial cell; release of AIs, either actively or passively, into the surrounding environment; recognition of AIs by specific receptors; and leading to changes in gene regulation once they exceed a threshold concentration. The processes controlled by QS include virulence, competence, conjugation, antibiotic production, motility, sporulation, and biofilm formation.

## Related pathways
Flagellar assembly
